Peptidoglycan biosynthesis in Neomesorhizobium albiziae

Class: Cell wall biogenesis. Proteins placed by automatic annotation (unreviewed entries).

Member: D-alanine--D-alanine ligase (EC 6.3.2.4). Genes: ddl (SAMN04488498_101379, A0A1I3VGK8), ddl (SAMN04488498_11024, A0A1I4BDJ6)
  2 D-alanine + ATP = D-alanyl-D-alanine + ADP + phosphate + H(+) [RHEA:11224]
Member: UDP-N-acetylmuramate dehydrogenase (EC 1.3.1.98). Genes: murB (SAMN04488498_101380, A0A1I3VGS4)
  UDP-N-acetyl-alpha-D-muramate + NADP(+) = UDP-N-acetyl-3-O-(1-carboxyvinyl)-alpha-D-glucosamine + NADPH + H(+) [RHEA:12248]
Member: glutamate racemase (EC 5.1.1.3). Genes: murI (SAMN04488498_105242, A0A1I3YXY7)
  L-glutamate = D-glutamate [RHEA:12813]
Member: UDP-N-acetylmuramoyl-L-alanine--D-glutamate ligase (EC 6.3.2.9). Genes: murD (SAMN04488498_101384, A0A1I3VDF9)
  UDP-N-acetyl-alpha-D-muramoyl-L-alanine + D-glutamate + ATP = UDP-N-acetyl-alpha-D-muramoyl-L-alanyl-D-glutamate + ADP + phosphate + H(+) [RHEA:16429]
Member: UDP-N-acetylglucosamine 1-carboxyvinyltransferase (EC 2.5.1.7). Genes: murA (SAMN04488498_101620, A0A1I3VPW0), murA (SAMN04488498_11322, A0A1I4CFN9)
  phosphoenolpyruvate + UDP-N-acetyl-alpha-D-glucosamine = UDP-N-acetyl-3-O-(1-carboxyvinyl)-alpha-D-glucosamine + phosphate [RHEA:18681]
Member: UDP-N-acetylmuramate--L-alanine ligase (EC 6.3.2.8). Genes: murC (SAMN04488498_101381, A0A1I3VG70)
  UDP-N-acetyl-alpha-D-muramate + L-alanine + ATP = UDP-N-acetyl-alpha-D-muramoyl-L-alanine + ADP + phosphate + H(+) [RHEA:23372]
Member: UDP-N-acetylmuramoyl-L-alanyl-D-glutamate--2,6-diaminopimelate ligase (EC 6.3.2.13). Genes: murE (SAMN04488498_101387, A0A1I3VE87)
  UDP-N-acetyl-alpha-D-muramoyl-L-alanyl-D-glutamate + meso-2,6-diaminopimelate + ATP = UDP-N-acetyl-alpha-D-muramoyl-L-alanyl-gamma-D-glutamyl-meso-2,6-diaminopimelate + ADP + phosphate + H(+) [RHEA:23676]
Member: peptidoglycan glycosyltransferase (EC 2.4.99.28). Genes: SAMN04488498_101487 (A0A1I3VIX0), mtgA (SAMN04488498_103287, A0A1I3XKB6), SAMN04488498_108116 (A0A1I4AL79), SAMN04488498_110183 (A0A1I4BIZ5), SAMN04488498_13229 (A0A1I4EXW0)
  [GlcNAc-(1->4)-Mur2Ac(oyl-L-Ala-gamma-D-Glu-L-Lys-D-Ala-D-Ala)](n)-di-trans,octa-cis-undecaprenyl diphosphate + beta-D-GlcNAc-(1->4)-Mur2Ac(oyl-L-Ala-gamma-D-Glu-L-Lys-D-Ala-D-Ala)-di-trans,octa-cis-undecaprenyl diphosphate = [GlcNAc-(1->4)-Mur2Ac(oyl-L-Ala-gamma-D-Glu-L-Lys-D-Ala-D-Ala)](n+1)-di-trans,octa-cis-undecaprenyl diphosphate + di-trans,octa-cis-undecaprenyl diphosphate + H(+) [RHEA:23708]
Member: UDP-N-acetylmuramoyl-tripeptide--D-alanyl-D-alanine ligase (EC 6.3.2.10). Genes: murF (SAMN04488498_101386, A0A1I3VEB5)
  D-alanyl-D-alanine + UDP-N-acetyl-alpha-D-muramoyl-L-alanyl-gamma-D-glutamyl-meso-2,6-diaminopimelate + ATP = UDP-N-acetyl-alpha-D-muramoyl-L-alanyl-gamma-D-glutamyl-meso-2,6-diaminopimeloyl-D-alanyl-D-alanine + ADP + phosphate + H(+) [RHEA:28374]
Member: phospho-N-acetylmuramoyl-pentapeptide-transferase (EC 2.7.8.13). Genes: mraY (SAMN04488498_101385, A0A1I3VH40)
  UDP-N-acetyl-alpha-D-muramoyl-L-alanyl-gamma-D-glutamyl-meso-2,6-diaminopimeloyl-D-alanyl-D-alanine + di-trans,octa-cis-undecaprenyl phosphate = di-trans,octa-cis-undecaprenyl diphospho-N-acetyl-alpha-D-muramoyl-L-alanyl-D-glutamyl-meso-2,6-diaminopimeloyl-D-alanyl-D-alanine + UMP [RHEA:28386]
Member: undecaprenyldiphospho-muramoylpentapeptide beta-N-acetylglucosaminyltransferase (EC 2.4.1.227). Genes: murG (SAMN04488498_101382, A0A1I3VDM9)
  di-trans,octa-cis-undecaprenyl diphospho-N-acetyl-alpha-D-muramoyl-L-alanyl-D-glutamyl-meso-2,6-diaminopimeloyl-D-alanyl-D-alanine + UDP-N-acetyl-alpha-D-glucosamine = di-trans,octa-cis-undecaprenyl diphospho-[N-acetyl-alpha-D-glucosaminyl-(1->4)]-N-acetyl-alpha-D-muramoyl-L-alanyl-D-glutamyl-meso-2,6-diaminopimeloyl-D-alanyl-D-alanine + UDP + H(+) [RHEA:31227]
Other members. Genes: SAMN04488498_101190 (A0A1I3V708), SAMN04488498_101347 (A0A1I3VEY3), SAMN04488498_101598 (A0A1I3VNJ8), SAMN04488498_1039 (A0A1I3X6D1), SAMN04488498_10357 (A0A1I3X8K8), SAMN04488498_10374 (A0A1I3X9H6), SAMN04488498_10517 (A0A1I3YL20), SAMN04488498_105195 (A0A1I3YVA0), SAMN04488498_105197 (A0A1I3YVD5), SAMN04488498_10744 (A0A1I3ZYI1), SAMN04488498_10877 (A0A1I4AHJ6), SAMN04488498_109161 (A0A1I4B2U8), SAMN04488498_110172 (A0A1I4BI60), murJ (SAMN04488498_110167, A0A1I4BKT3), SAMN04488498_11153 (A0A1I4BS98), SAMN04488498_11221 (A0A1I4C6E7), SAMN04488498_11881 (A0A1I4DLL5), SAMN04488498_11989 (A0A1I4DTY8), SAMN04488498_12050 (A0A1I4DVG7), SAMN04488498_12271 (A0A1I4E4A6), SAMN04488498_1275 (A0A1I4EII7), SAMN04488498_12951 (A0A1I4EQW5), SAMN04488498_12918 (A0A1I4EQY9), SAMN04488498_15714 (A0A1I4FV62)
